One subsystem of AGORA2 Blautia luti ERR2221098, a genome-scale metabolic model of Blautia luti ERR2221098, version 2.01: 4 reactions and 3 genes.

reaction | equation | compartment | EC | gene rule | PMID
Dimethylallyltranstransferase | Dimethylallyl diphosphate + Isopentenyl diphosphate → Geranyl diphosphate + Diphosphate | cytosol | 2.5.1.1 | unknown genes and ERR2221098.contigs.RAST.CDS.2548 and unknown gene | -
Geranyltranstransferase | Geranyl diphosphate + Isopentenyl diphosphate → Farnesyl diphosphate + Diphosphate | cytosol | 2.5.1.10 | unknown genes and ERR2221098.contigs.RAST.CDS.2548 | -
Farnesyltranstransferase | Farnesyl diphosphate + Isopentenyl diphosphate → 2-trans,6-trans,10-trans-geranylgeranyl diphosphate(3-) + Diphosphate | cytosol | 2.5.1.29 | ERR2221098.contigs.RAST.CDS.1541 | -
Farnesyltranstransferase (Trans, Trans, Cis-Geranylgeranyl Diphosphate-Generating) | Farnesyl diphosphate + Isopentenyl diphosphate → Diphosphate + trans,trans,cis-Geranylgeranyl diphosphate | cytosol | 2.5.1.- | ERR2221098.contigs.RAST.CDS.425 | -

Subsystem: Cholesterol metabolism